Organism: Carica papaya
Source: MapMan bin assignment (PLAZA 5.0)

Geranylgeranyltransferase (RGT) complex (4):
Cpa.g.sc365.1 Cpa.g.sc50.7 Cpa.g.c34457.1 Cpa.g.c39765

GDP-dissociation inhibitor (2):
Cpa.g.sc55.30, Cpa.g.sc9.238

Displacement factor (GDF) activities (10):
Cpa.g.sc12.62, Cpa.g.sc131.49, Cpa.g.sc19.117, Cpa.g.sc2.353, Cpa.g.sc5.237, Cpa.g.sc52.140, Cpa.g.sc56.41, Cpa.g.sc617.2, Cpa.g.sc622.2, Cpa.g.sc93.20

MapMan bin: Vesicle trafficking > post-Golgi trafficking > vesicle tethering > RAB-GTPase membrane association
Identifier: 22.3.4.4
Parent bin: Vesicle trafficking > post-Golgi trafficking > vesicle tethering
Child terms with annotated genes: Vesicle trafficking > post-Golgi trafficking > vesicle tethering > RAB-GTPase membrane association > RAB-GTPase geranylgeranyltransferase (RGT) complex (4); Vesicle trafficking > post-Golgi trafficking > vesicle tethering > RAB-GTPase membrane association > RAB-GTPase GDP-dissociation inhibitor (RAB-GDI) (2); Vesicle trafficking > post-Golgi trafficking > vesicle tethering > RAB-GTPase membrane association > RAB-GDI displacement factor (GDF) activities (10)
